Creatine biosynthesis in Antrostomus carolinensis

Class: Amine and polyamine biosynthesis. Proteins placed by automatic annotation (unreviewed entries).

Sub-pathway: creatine from L-arginine and glycine
Step 1 of 2: glycine amidinotransferase (EC 2.1.4.1). Genes: N321_02072 (A0A094KM42)
  L-arginine + glycine = guanidinoacetate + L-ornithine [RHEA:13201]
